EMBL GEMs Glycomyces arizonensis DSM 44726: Aromatic Compound degradation
Organism: Glycomyces arizonensis DSM 44726
3 reactions and 2 genes.
The model file names no subsystems; reactions are grouped by the subsystem or pathway that their identifiers have in BiGG, VMH, KEGG or MetaCyc, so a group may be only a fragment of its pathway.

reaction | equation | compartment | EC | gene rule | PMID
BZALDH: Benzyl alcohol dehydrogenase | NAD+ + Benzyl alcohol <=> H+ + NADH + Benzaldehyde | cytosol | 1.1.1.90 | WP_026922237.1 | -
BZDH: Benzaldehyde dehydrogenase | H2O + NAD+ + Benzaldehyde => 2 H+ + NADH + Benzoate | cytosol | 1.2.1.29 | WP_026923340.1 | -
VNDH_2: VNDH 2 | H2O + NAD+ + 4-Hydroxybenzaldehyde => 4-Hydroxybenzoate + 2 H+ + NADH | cytosol | 1.2.1.64 | WP_026923340.1 | -